# Cell cycle organisation > cytokinesis > phragmoplast microtubule organization > phragmoplast integrity regulator (Kinesin-12)

Organism: Asparagus officinalis
Source: MapMan bin assignment (PLAZA 5.0)

Genes assigned to this bin (3):
- evm.TU.AsparagusV1_07.1083.V1.1
- evm.TU.AsparagusV1_07.3115.V1.1
- evm.TU.AsparagusV1_05.1640.V1.1

Identifier: 13.4.3.7
Parent bin: Cell cycle organisation > cytokinesis > phragmoplast microtubule organization
